Organism: Nitrospina watsonii 347, genome GCF_946900835.1 (Other_Bacteria); 5 of 8 orthologous groups of one pathway present.

- PlsC, 1-acyl-sn-glycerol-3-phosphate acyltransferase (COG0204; EC 2.3.1.51): QML71_RS07710 (WP_282011343.1, 1145 aa), QML71_RS09715 (WP_282011724.1, 254 aa), QML71_RS12995 (WP_282012353.1, 263 aa)
- CdsA, CDP-diglyceride synthetase (COG0575; EC 2.7.7.41): QML71_RS00455 (WP_282009925.1, 266 aa)
- Psd, Phosphatidylserine decarboxylase (COG0688; EC 4.1.1.65): QML71_RS06235 (WP_282011053.1, 214 aa)
- PgsA, Phosphatidylglycerophosphate synthase (COG0558; EC 2.7.8.5): QML71_RS11680 (WP_282012109.1, 290 aa), QML71_RS13725 (WP_282012496.1, 398 aa)
- PgpB, Membrane-associated phospholipid phosphatase (COG0671; EC 3.1.3.27): QML71_RS05335 (WP_282010875.1, 534 aa)
Not found in this genome: PlsB (COG2937), Cls (COG1502), PgpA (COG1267)

Pathway or system: Phospholipid biosynthesis.
